CTP biosynthesis via de novo pathway in Gemmobacter caeni

Class: Pyrimidine metabolism. Proteins placed by automatic annotation (unreviewed entries).

Sub-pathway: UDP from UMP (UMPK route)
Step 1 of 1: UMP kinase (EC 2.7.4.22). Genes: pyrH (C8N34_10989, A0A2T6AXP4)
  UMP + ATP = UDP + ADP [RHEA:24400]

Sub-pathway: CTP from UDP
Step 2 of 2: CTP synthase (glutamine hydrolyzing) (EC 6.3.4.2). Genes: pyrG (C8N34_10422, A0A2T6B499)
  UTP + L-glutamine + ATP + H2O = CTP + L-glutamate + ADP + phosphate + 2 H(+) [RHEA:26426]
  L-glutamine + H2O = L-glutamate + NH4(+) [RHEA:15889]
  UTP + NH4(+) + ATP = CTP + ADP + phosphate + 2 H(+) [RHEA:16597]
